Glycine cleavage in Hyphomicrobium MC1

Genome GCF_000253295.1 (Alphaproteobacteria); 3 of 5 orthologous groups present.

- GcvT, Glycine cleavage system protein T (aminomethyltransferase) (COG0404; EC 2.1.2.10): HYPMC_RS00625 (WP_013945794.1, 411 aa), HYPMC_RS08510 (WP_013947484.1, 1015 aa), HYPMC_RS12635 (WP_013948350.1, 375 aa), HYPMC_RS12645 (WP_013948352.1, 783 aa), HYPMC_RS16615 (WP_013949198.1, 816 aa), HYPMC_RS18180 (WP_024276415.1, 797 aa), HYPMC_RS20155 (WP_013949959.1, 994 aa)
  N(6)-[(R)-S(8)-aminomethyldihydrolipoyl]-L-lysyl-[protein] + (6S)-5,6,7,8-tetrahydrofolate = N(6)-[(R)-dihydrolipoyl]-L-lysyl-[protein] + (6R)-5,10-methylene-5,6,7,8-tetrahydrofolate + NH4(+)
- GcvH, Glycine cleavage system protein H (lipoate-binding) (COG0509): HYPMC_RS23705 (WP_157135426.1, 187 aa)
- Lpd, Dihydrolipoyl dehydrogenase (COG1249; EC 1.8.1.4): HYPMC_RS02435 (WP_013946182.1, 583 aa), HYPMC_RS10225 (WP_013947840.1, 460 aa), HYPMC_RS18325 (WP_013949563.1, 709 aa), HYPMC_RS18330 (WP_013949564.1, 688 aa), HYPMC_RS18590 (WP_013949620.1, 457 aa), HYPMC_RS20905 (WP_013950121.1, 466 aa), HYPMC_RS22525 (WP_013950467.1, 464 aa), HYPMC_RS22550 (WP_013950472.1, 486 aa)
  N(6)-[(R)-dihydrolipoyl]-L-lysyl-[protein] + NAD(+) = N(6)-[(R)-lipoyl]-L-lysyl-[protein] + NADH + H(+)
Not found in this genome: GcvP1 (COG0403), GcvP2 (COG1003)
